AGORA2 Megamonas funiformis YIT 11815: Arginine and proline metabolism
Organism: Megamonas funiformis YIT 11815
18 reactions and 21 genes.
Reactions are grouped by the subsystem they have in other AGORA2 strains.

1. 1-Pyrroline-4-hydroxy-2-carboxylate aminohydrolase (decyclizing) (1P4H2CBXLAH), EC 3.5.4.22
   1-Pyrroline-4-hydroxy-2-carboxylate + Water + proton <-> 2,5-Dioxopentanoate + Ammonium  (cytoplasm)
   Genes: g.27486.CDS.1626

2. acetylglutamate kinase (ACGK), EC 2.7.2.8
   N-acetyl-L-glutamate(2-) + ATP -> N-acetyl-L-gamma-glutamyl phosphate(3-) + ADP  (cytoplasm)
   Genes: 742816.3.1488_19_1.peg

3. N-acetylornithine carbamoyltransferase (ACOCT), EC 2.1.3.9
   N(2)-acetyl-L-ornithine + Carbamoyl phosphate -> N-Acetyl-L-citrulline + hydrogenphosphate  (cytoplasm)
   Genes: 742816.3.peg.1491

4. acetylornithine transaminase (ACOTA), EC 2.6.1.11
   N(2)-acetyl-L-ornithine + 2-Oxoglutarate <-> 2-acetamido-5-oxopentanoate + L-glutamate  (cytoplasm)
   Genes: 742816.3.1487_7.peg

5. glutamate 5-kinase (GLU5K), EC 2.7.2.11
   ATP + L-glutamate -> ADP + L-Glutamate 5-phosphate  (cytoplasm)
   Genes: 742816.3.61.peg

6. Glutamate-5-semialdehyde dehydrogenase, reversible (G5SDr), EC 1.2.1.41
   L-Glutamate 5-phosphate + proton + Nicotinamide adenine dinucleotide phosphate - reduced <-> L-Glutamate 5-semialdehyde + Nicotinamide adenine dinucleotide phosphate + hydrogenphosphate  (cytoplasm)
   Genes: 742816.3.60.peg

7. Adenosylmethionine Decarboxylase (ADMDCr), EC 4.1.1.50
   S-Adenosyl-L-methionine + proton <-> S-Adenosylmethioninamine + Carbon dioxide  (cytoplasm)
   Genes: g.27486.CDS.1081

8. arginine decarboxylase (ARGDC), EC 4.1.1.19
   L-arginine + proton -> agmatinium(2+) + Carbon dioxide  (cytoplasm)
   Genes: g.27486.CDS.1019 or g.27486.CDS.1382

9. agmatinase (AGMT), EC 3.5.3.11
   agmatinium(2+) + Water -> Putrescine + Urea  (cytoplasm)
   Genes: g.27486.CDS.1185

10. L-Erythro-4-Hydroxyglutamate:2-Oxoglutarate Aminotransferase (EHGLAT), EC 2.6.1.1
   2-Oxoglutarate + erythro-4-hydroxy-L-glutamate(1-) -> 4-hydroxy-2-oxoglutarate(2-) + L-glutamate  (cytoplasm)
   Genes: g.27486.CDS.637 or g.27486.CDS.1027 or g.27486.CDS.2324 or g.27486.CDS.1426 or g.27486.CDS.2060 or g.27486.CDS.2087

11. 2-dehydro-3-deoxy-phosphogluconate aldolase (DDPGA), EC 4.1.2.14
   4-hydroxy-2-oxoglutarate(2-) <-> glyoxylate + Pyruvate  (cytoplasm)
   Genes: (g.27486.CDS.1709 and g.27486.CDS.1709) or g.27486.CDS.1709

12. gamma-glutamyl-gamma aminobutyric acid dehydrogenase (GGGABADr), EC 1.2.1.-
   gamma-glutamyl-gamma-butyraldehyde + Water + Nicotinamide adenine dinucleotide phosphate <-> gamma-glutamyl-gamma aminobutyric acid + 2 proton + Nicotinamide adenine dinucleotide phosphate - reduced  (cytoplasm)
   Genes: g.27486.CDS.1053

13. Gamma-glutamyl-gamma aminobutyric acid dehydrogenase, NAD (GGGABARr), EC 1.2.1.-
   gamma-glutamyl-gamma-butyraldehyde + Water + Nicotinamide adenine dinucleotide <-> gamma-glutamyl-gamma aminobutyric acid + 2 proton + Nicotinamide adenine dinucleotide - reduced  (cytoplasm)
   Genes: g.27486.CDS.1053

14. methylthioadenosine nucleosidase (MTAN), EC 3.2.2.16
   5-Methylthioadenosine + Water -> 5-Methylthio-D-ribose + Adenine  (cytoplasm)
   Genes: g.27486.CDS.2102 and g.27486.CDS.2102

15. L-ProlineNADP+ 5-oxidoreductase (P5CRyr), EC 1.5.1.2
   Nicotinamide adenine dinucleotide phosphate + L-proline <-> 1-Pyrroline-5-carboxylate + 2 proton + Nicotinamide adenine dinucleotide phosphate - reduced  (cytoplasm)
   Genes: 742816.3.peg.557

16. L-ProlineNAD+ 5-Oxidoreductase (PRO1x), EC 1.5.1.2, 1.5.99.8
   Nicotinamide adenine dinucleotide + L-proline -> 1-Pyrroline-5-carboxylate + 2 proton + Nicotinamide adenine dinucleotide - reduced  (cytoplasm)
   Genes: g.27486.CDS.700

17. N-succinyl-L-citrulline desuccinylase (spontaneous) (SUCCITRDSs)
   Water + N-succinyl-L-citrulline -> L-citrulline + proton + Succinate  (cytoplasm)

18. putative succinylornthine synthesis (hypothetical reaction) (HYPSUCORNS)
   Ornithine + Succinate -> Water + N2-Succinyl-L-ornithine  (cytoplasm)

Genes: g.27486.CDS.1626, 742816.3.1488_19_1.peg, 742816.3.peg.1491, 742816.3.1487_7.peg, g.27486.CDS.1081, g.27486.CDS.1185, g.27486.CDS.1019, g.27486.CDS.1382, g.27486.CDS.1709, g.27486.CDS.637, g.27486.CDS.1027, g.27486.CDS.2324, g.27486.CDS.1426, g.27486.CDS.2060, g.27486.CDS.2087, 742816.3.60.peg, g.27486.CDS.1053, 742816.3.61.peg, g.27486.CDS.2102, 742816.3.peg.557, g.27486.CDS.700